MapMan bin: Cell wall organisation > pectin > homogalacturonan > biosynthesis
Species: Carpinus fangiana
Database: MapMan bin assignment (PLAZA 5.0)
Identifier: 21.3.1.1
Parent bin: Cell wall organisation > pectin > homogalacturonan
Child terms with annotated genes: Cell wall organisation > pectin > homogalacturonan > biosynthesis > GAUT1:GAUT7 galacturonosyltransferase heterodimer (2); Cell wall organisation > pectin > homogalacturonan > biosynthesis > methyltransferase (QUA) (1); Cell wall organisation > pectin > homogalacturonan > biosynthesis > methyltransferase (CGR) (2)

Cell wall organisation > pectin > homogalacturonan > biosynthesis > GAUT1:GAUT7 galacturonosyltransferase heterodimer (2):
Cfa016975 Cfa001819

Cell wall organisation > pectin > homogalacturonan > biosynthesis > methyltransferase (QUA) (1):
- Cfa004198

Cell wall organisation > pectin > homogalacturonan > biosynthesis > methyltransferase (CGR) (2):
Cfa006782, Cfa004750
